# mRNA surveillance pathway - Sordaria macrospora
KEGG pathway smp03015
Organism: Sordaria macrospora (Eukaryotes > Fungi > Ascomycetes > Sordariomycetes)
Genes are placed on KEGG's reference pathway by orthology. The organism may not use every step.
Class: Genetic Information Processing > Translation

## Interactions and regulation (reference wiring, genes placed by orthology)
- Key: -> activation, -| inhibition, => induced expression, =| repressed expression, --- binding, -+- dissociation, ..> indirect effect, -/- lost interaction, ... state change.
- SMAC_04407 [NCBP1] --- SMAC_05283 [NCBP2]; SMAC_07821 [UPF1]
- SMAC_01036 [CLP1] --- SMAC_02403 [PCF11]
- the complex of SMAC_09051 [FIP1L1] + SMAC_07216 [CPSF3] + SMAC_05921 [CPSF2] + SMAC_04980 [CPSF1] + SMAC_01625 [CPSF4] --- the complex of SMAC_00122 [PFS2] + SMAC_02159 [WDR82] + SMAC_06615 [MPE1] + SMAC_08068 [PPP1C]/SMAC_00134 [PPP1C] + SMAC_02845 [SSU72]
- SMAC_02773 [NXF] --- SMAC_03093 [NXT1_2]
- SMAC_04624 [SYMPK] --- the complex of SMAC_04589 [CSTF2] + SMAC_08606 [CSTF3]
- SMAC_07818 [MSI] --- SMAC_03445 [PABPC]
- SMAC_08845 [ETF1] --- the complex of SMAC_07821 [UPF1] + SMAC_01723 [UPF2] + SMAC_08533 [UPF3]
- the complex of SMAC_07821 [UPF1] + SMAC_01723 [UPF2] + SMAC_08533 [UPF3] --- SMAC_03426 [ERF3]
- SMAC_03426 [ERF3] --- SMAC_03445 [PABPC]
- SMAC_06156 [HBS1] --- SMAC_09218 [PELO]

## Genes
- SMAC_04407: uncharacterized protein [K12882]
- SMAC_05283: uncharacterized protein [K12883]
- SMAC_08533: uncharacterized protein [K14328]
- SMAC_02945: uncharacterized protein [K12876]
- SMAC_07342: uncharacterized protein [K12877]
- SMAC_03934: uncharacterized protein [K13025; EC 5.6.2.7]
- SMAC_02269: uncharacterized protein [K14324]
- SMAC_09592: uncharacterized protein [K14325]
- SMAC_02477: uncharacterized protein [K12881]
- SMAC_00366: uncharacterized protein [K12881]
- SMAC_03227: uncharacterized protein [K18655; EC 5.6.2.7]
- SMAC_07543: uncharacterized protein [K18723]
- SMAC_02773: uncharacterized protein [K14284]
- SMAC_03093: uncharacterized protein [K14285]
- SMAC_05233: uncharacterized protein [K12812; EC 5.6.2.7]
- SMAC_02952: uncharacterized protein [K14294]
- SMAC_02999: uncharacterized protein [K13171]
- SMAC_06142: uncharacterized protein [K00565; EC 2.1.1.56]
- SMAC_06118: uncharacterized protein [K14396]
- SMAC_01968: uncharacterized protein [K14397]
- SMAC_01938: uncharacterized protein [K14376; EC 2.7.7.19]
- SMAC_01036: uncharacterized protein [K14399; EC 2.7.1.78]
- SMAC_02403: uncharacterized protein [K14400]
- SMAC_04980: uncharacterized protein [K14401]
- SMAC_05921: uncharacterized protein [K14402]
- SMAC_07216: uncharacterized protein [K14403; EC 3.1.27.-]
- SMAC_01625: uncharacterized protein [K14404]
- SMAC_09051: uncharacterized protein [K14405]
- SMAC_06615: uncharacterized protein [K15541]
- SMAC_00122: uncharacterized protein [K15542]
- SMAC_02159: uncharacterized protein [K14962]
- SMAC_08068: uncharacterized protein [K06269; EC 3.1.3.16]
- SMAC_00134: uncharacterized protein [K06269; EC 3.1.3.16]
- SMAC_02845: uncharacterized protein [K15544; EC 3.1.3.16]
- SMAC_04589: uncharacterized protein [K14407]
- SMAC_08606: uncharacterized protein [K14408]
- SMAC_04624: uncharacterized protein [K06100]
- SMAC_07818: uncharacterized protein [K14411]
- SMAC_03445: uncharacterized protein [K13126]
- SMAC_08845: uncharacterized protein [K03265]
- SMAC_03426: uncharacterized protein [K03267]
- SMAC_07821: uncharacterized protein [K14326; EC 5.6.2.5, 5.6.2.3]
- SMAC_01723: uncharacterized protein [K14327]
- SMAC_04756: uncharacterized protein [K04382; EC 3.1.3.16]
- SMAC_01919: uncharacterized protein [K03456]
- SMAC_04241: uncharacterized protein [K04354]
- SMAC_02633: uncharacterized protein [K11584]
- SMAC_06156: uncharacterized protein [K14416]
- SMAC_09218: uncharacterized protein [K06965]
